3-deoxy-D-manno-octulosonate biosynthesis in Neolewinella aquimaris

Class: Carbohydrate biosynthesis. Proteins placed by automatic annotation (unreviewed entries).

Sub-pathway: 3-deoxy-D-manno-octulosonate from D-ribulose 5-phosphate
Step 2 of 3: 3-deoxy-8-phosphooctulonate synthase (EC 2.5.1.55). Genes: GGR28_000138 (A0A840E3B1)
  D-arabinose 5-phosphate + phosphoenolpyruvate + H2O = 3-deoxy-alpha-D-manno-2-octulosonate-8-phosphate + phosphate [RHEA:14053]
